A KEGG organism pathway
Organism: Rosistilla ulvae (Prokaryotes > Bacteria > Planctomycetota > Rosistilla)
The steps and any description are KEGG's general ones. This genome's genes are matched to them by orthology.

## Reaction sequence 1
1. Glycine + Lipoylprotein <=> [Protein]-S8-aminomethyldihydrolipoyllysine + CO2 (R03425, EC 1.4.4.2). Catalysed by glycine cleavage system P protein (glycine dehydrogenase): gcvP (EC9_45370).
2. [Protein]-S8-aminomethyldihydrolipoyllysine + Tetrahydrofolate <=> Dihydrolipoylprotein + 5,10-Methylenetetrahydrofolate + Ammonia (R04125, EC 2.1.2.10). Catalysed by glycine cleavage system T protein (aminomethyltransferase): gcvT (EC9_01020).
3. Dihydrolipoylprotein => Lipoylprotein. Dihydrolipoylprotein + NAD+ <=> Lipoylprotein + NADH + H+ (R03815, EC 1.8.1.4). Catalysed by dihydrolipoyl dehydrogenase: lpdA (EC9_04080), lpd (EC9_06720).
4. From the substrate of step 2: Glycine + Tetrahydrofolate => Ammonia + 5,10-Methylenetetrahydrofolate. Glycine + Tetrahydrofolate + NAD+ <=> 5,10-Methylenetetrahydrofolate + Ammonia + CO2 + NADH + H+ (R01221, EC 1.4.1.27). Catalysed by glycine cleavage system P protein (glycine dehydrogenase): gcvP; dihydrolipoyl dehydrogenase: lpdA, lpd; glycine cleavage system T protein (aminomethyltransferase): gcvT; glycine cleavage system H protein: gcvH_1 (EC9_01010), gcvH_2 (EC9_12300).

## Reaction sequence 2 (genes listed for only part of it)
1. L-Aspartate => 4-Phospho-L-aspartate. ATP + L-Aspartate <=> ADP + 4-Phospho-L-aspartate (R00480, EC 2.7.2.4). Catalysed by aspartate kinase: lysC (EC9_34760).
2. 4-Phospho-L-aspartate => L-Aspartate 4-semialdehyde. L-Aspartate 4-semialdehyde + Orthophosphate + NADP+ <=> 4-Phospho-L-aspartate + NADPH + H+ (R02291, EC 1.2.1.11). Catalysed by aspartate-semialdehyde dehydrogenase: asd (EC9_08380).
3. L-Aspartate 4-semialdehyde <=> L-Homoserine. L-Homoserine + NAD+ <=> L-Aspartate 4-semialdehyde + NADH + H+ (R01773, EC 1.1.1.3). Catalysed by homoserine dehydrogenase: hom (EC9_48150). Alternatively: L-Homoserine + NADP+ <=> L-Aspartate 4-semialdehyde + NADPH + H+ (R01775, EC 1.1.1.3). Catalysed by homoserine dehydrogenase: hom.
4. L-Homoserine => O-Phospho-L-homoserine. Reaction R01771. No gene is listed for this step.
5. O-Phospho-L-homoserine => L-Threonine. O-Phospho-L-homoserine + H2O <=> L-Threonine + Orthophosphate (R01466, EC 4.2.3.1). Catalysed by threonine synthase: thrC_1 (EC9_06140), thrC_2 (EC9_26780).

## Reaction sequence 3 (genes listed for only part of it)
1. 3-Phospho-D-glycerate <=> 3-Phosphonooxypyruvate. 3-Phospho-D-glycerate + NAD+ <=> 3-Phosphonooxypyruvate + NADH + H+ (R01513, EC 1.1.1.95). Catalysed by D-3-phosphoglycerate dehydrogenase / 2-oxoglutarate reductase: serA_1 (EC9_09400).
2. 3-Phosphonooxypyruvate <=> O-Phospho-L-serine. O-Phospho-L-serine + 2-Oxoglutarate <=> 3-Phosphonooxypyruvate + L-Glutamate (R04173, EC 2.6.1.52). Catalysed by phosphoserine aminotransferase: serC (EC9_09390).
3. O-Phospho-L-serine => L-Serine. Reaction R00582. No gene is listed for this step.

## Further reactions
- Glycine <=> L-Serine. 5,10-Methylenetetrahydrofolate + Glycine + H2O <=> Tetrahydrofolate + L-Serine (R00945, EC 2.1.2.1). Catalysed by glycine hydroxymethyltransferase: glyA (EC9_23540).
- L-Serine => Pyruvate. L-Serine <=> Pyruvate + Ammonia (R00220, EC 4.3.1.19). Catalysed by threonine dehydratase: ilvA (EC9_01930).
- N(alpha)-Acetyl-L-2,4-diaminobutyrate => L-2,4-Diaminobutanoate. N(alpha)-Acetyl-L-2,4-diaminobutyrate + H2O <=> L-2,4-Diaminobutanoate + Acetate (R09801, EC 3.5.1.125). Catalysed by N2-acetyl-L-2,4-diaminobutanoate deacetylase: EC9_26760.
- (2S,3S)-2-Acetamido-3-hydroxy-4-aminobutyrate => 4-Amino-L-allothreonine. (2S,3S)-2-Acetamido-3-hydroxy-4-aminobutyrate + H2O <=> 4-Amino-L-allothreonine + Acetate (R13639, EC 3.5.1.125). Catalysed by N2-acetyl-L-2,4-diaminobutanoate deacetylase: EC9_26760.
- L-Threonine <=> Glycine. L-Threonine <=> Glycine + Acetaldehyde (R00751, EC 4.1.2.48). Catalysed by threonine aldolase: ltaA (EC9_04350), ltaE (EC9_35800).
- Glycine <=> L-Allothreonine. L-Allothreonine <=> Glycine + Acetaldehyde (R06171, EC 4.1.2.48). Catalysed by threonine aldolase: ltaA, ltaE.
- L-Threonine => 2-Oxobutanoate. L-Threonine <=> 2-Oxobutanoate + Ammonia (R00996, EC 4.3.1.19). Catalysed by threonine dehydratase: ilvA.
- L-Serine => Phosphatidylserine. CDP-diacylglycerol + L-Serine <=> CMP + Phosphatidylserine (R01800, EC 2.7.8.8). Catalysed by CDP-diacylglycerol---serine O-phosphatidyltransferase: EC9_48170.
- L-Serine => L-Tryptophan. L-Serine + Indoleglycerol phosphate <=> L-Tryptophan + D-Glyceraldehyde 3-phosphate + H2O (R02722, EC 4.2.1.20). Catalysed by tryptophan synthase alpha chain: trpA (EC9_11750); tryptophan synthase beta chain: trpB (EC9_11740).
- D-Glycerate => 2-Phospho-D-glycerate. D-Glycerate + ATP <=> 2-Phospho-D-glycerate + ADP (R08572, EC 2.7.1.165). Catalysed by glycerate 2-kinase: ttuD (EC9_17030).
- 2-Phospho-D-glycerate <=> 3-Phospho-D-glycerate (R01518, EC 5.4.2.11, 5.4.2.12). Catalysed by 2,3-bisphosphoglycerate-dependent phosphoglycerate mutase: EC9_14550; 2,3-bisphosphoglycerate-independent phosphoglycerate mutase: gpmI (EC9_53880); 2,3-bisphosphoglycerate-independent phosphoglycerate mutase: EC9_34750.

This pathway is Glycine, serine and threonine metabolism - Rosistilla ulvae.
KEGG pathway ruv00260
Class: Metabolism > Amino acid metabolism

Serine is derived from 3-phospho-D-glycerate, an intermediate of glycolysis, and glycine is derived from serine. Threonine is an essential amino acid, which animals cannot synthesize. In bacteria and plants, threonine is derived from aspartate.

## Modules complete in this genome
- Glycine cleavage system (M00621)
